Organism: Xenopus tropicalis

Receptors in cell-cell communication lists:
- XB5829483: listed by ConnectomeDB2025; inferred from the human pair; PMID 14531999
- ckap4: listed by ConnectomeDB2025; inferred from the human pair; PMID 16556726
- iqgap3: listed by ConnectomeDB2025; inferred from the human pair; PMID 16754682
- lrp1: listed by ConnectomeDB2025; inferred from the human pair; PMID 14531999
- tlr2: listed by ConnectomeDB2025; inferred from the human pair; PMID 11724772

Ligand: sftpa